# Riboflavin metabolism - Staphylococcus argenteus
KEGG pathway suh00740
Organism: Staphylococcus argenteus (Prokaryotes > Bacteria > Bacilli > Staphylococcus)
The steps and any description are KEGG's general ones. This genome's genes are matched to them by orthology.
Class: Metabolism > Metabolism of cofactors and vitamins

[Riboflavin biosynthesis, plants and bacteria, GTP => riboflavin/FMN/FAD (module M00125, complete in this genome)]
Step 1: GTP => 2,5-Diamino-6-(5-phospho-D-ribosylamino)pyrimidin-4(3H)-one. GTP + 4 H2O <=> Formate + 2,5-Diamino-6-(5-phospho-D-ribosylamino)pyrimidin-4(3H)-one + 2 Orthophosphate (R00425, EC 3.5.4.25). Catalysed by 3,4-dihydroxy 2-butanone 4-phosphate synthase / GTP cyclohydrolase II: SAMSHR1132_16160.
Step 2: 2,5-Diamino-6-(5-phospho-D-ribosylamino)pyrimidin-4(3H)-one => 5-Amino-6-(5'-phosphoribosylamino)uracil. 2,5-Diamino-6-(5-phospho-D-ribosylamino)pyrimidin-4(3H)-one + H2O <=> 5-Amino-6-(5'-phosphoribosylamino)uracil + Ammonia (R03459, EC 3.5.4.26). Catalysed by diaminohydroxyphosphoribosylaminopyrimidine deaminase / 5-amino-6-(5-phosphoribosylamino)uracil reductase: SAMSHR1132_16180.
Step 3: 5-Amino-6-(5'-phosphoribosylamino)uracil => 5-Amino-6-(5'-phospho-D-ribitylamino)uracil. 5-Amino-6-(5'-phospho-D-ribitylamino)uracil + NADP+ <=> 5-Amino-6-(5'-phosphoribosylamino)uracil + NADPH + H+ (R03458, EC 1.1.1.193). Catalysed by diaminohydroxyphosphoribosylaminopyrimidine deaminase / 5-amino-6-(5-phosphoribosylamino)uracil reductase: SAMSHR1132_16180.
Step 4: 5-Amino-6-(5'-phospho-D-ribitylamino)uracil => 5-Amino-6-(1-D-ribitylamino)uracil. 5-Amino-6-(5'-phospho-D-ribitylamino)uracil + H2O <=> 5-Amino-6-(1-D-ribitylamino)uracil + Orthophosphate (R07280, EC 3.1.3.104). Catalysed by 5-amino-6-(5-phospho-D-ribitylamino)uracil phosphatase: SAMSHR1132_08230.
Step 5: New starting compound: D-Ribulose 5-phosphate => L-3,4-Dihydroxybutan-2-one 4-phosphate. D-Ribulose 5-phosphate <=> L-3,4-Dihydroxybutan-2-one 4-phosphate + Formate (R07281, EC 4.1.99.12). Catalysed by 3,4-dihydroxy 2-butanone 4-phosphate synthase / GTP cyclohydrolase II: SAMSHR1132_16160.
Step 6: 5-Amino-6-(1-D-ribitylamino)uracil + L-3,4-Dihydroxybutan-2-one 4-phosphate => 6,7-Dimethyl-8-(D-ribityl)lumazine. 5-Amino-6-(1-D-ribitylamino)uracil + L-3,4-Dihydroxybutan-2-one 4-phosphate <=> 6,7-Dimethyl-8-(D-ribityl)lumazine + 2 H2O + Orthophosphate (R04457, EC 2.5.1.78). Catalysed by 6,7-dimethyl-8-ribityllumazine synthase: SAMSHR1132_16150.
Step 7: 6,7-Dimethyl-8-(D-ribityl)lumazine => Riboflavin. 2 6,7-Dimethyl-8-(D-ribityl)lumazine <=> Riboflavin + 5-Amino-6-(1-D-ribitylamino)uracil (R00066, EC 2.5.1.9). Catalysed by riboflavin synthase: SAMSHR1132_16170.
Step 8: Riboflavin => FMN. ATP + Riboflavin <=> ADP + FMN (R00549, EC 2.7.1.26). Catalysed by riboflavin kinase / FMN adenylyltransferase: SAMSHR1132_11150.
Step 9: FMN => FAD. ATP + FMN <=> Diphosphate + FAD (R00161, EC 2.7.7.2). Catalysed by riboflavin kinase / FMN adenylyltransferase: SAMSHR1132_11150.

[Further reactions]
  FMN => Reduced FMN. Reduced FMN + NADP+ <=> FMN + NADPH + H+ (R05706, EC 1.5.1.38). Catalysed by FMN reductase: SAMSHR1132_03130; FMN reductase (NADPH): SAMSHR1132_03540.
  Dimethylallyl diphosphate => Dimethylallyl phosphate. Dimethylallyl diphosphate + H2O <=> Dimethylallyl phosphate + Orthophosphate (R12896, EC 3.6.1.-). Catalysed by ADP-ribose diphosphatase: SAMSHR1132_13380.
  Prenol => Dimethylallyl phosphate. Prenol + ATP <=> Dimethylallyl phosphate + ADP (R12897, EC 2.7.1.-). Catalysed by hydroxyethylthiazole kinase: SAMSHR1132_19160.

[Modules complete in this genome]
  Riboflavin biosynthesis, plants and bacteria, GTP => riboflavin/FMN/FAD (M00125)
